Protein lipoylation via exogenous pathway in Paenibacillus glacialis

Class: Protein modification. Proteins placed by automatic annotation (unreviewed entries).

Sub-pathway: protein N(6)-(lipoyl)lysine from lipoate
Step 1 of 2: lipoate--protein ligase (EC 6.3.1.20). Genes: PGLA_01635 (A0A168NUH2)
  L-lysyl-[lipoyl-carrier protein] + (R)-lipoate + ATP = N(6)-[(R)-lipoyl]-L-lysyl-[lipoyl-carrier protein] + AMP + diphosphate + H(+) [RHEA:49288]
